# RNA degradation - Apodemus sylvaticus (European woodmouse)
KEGG pathway asyl03018
Organism: Apodemus sylvaticus (European woodmouse) (Eukaryotes > Animals > Mammals > Rodents)
Derived from the reference map by orthology, which does not show that the pathway is active here.
Class: Genetic Information Processing > Folding, sorting and degradation

The correct processing, quality control and turnover of cellular RNA molecules are critical to many aspects in the expression of genetic information. In eukaryotes, two major pathways of mRNA decay exist and both pathways are initiated by poly(A) shortening of the mRNA. In the 5' to 3' pathway, this is followed by decapping which then permits the 5' to 3' exonucleolytic degradation of transcripts. In the 3' to 5' pathway, the exosome, a large multisubunit complex, plays a key role. The exosome exists in archaeal cells, too. In bacteria, endoribonuclease E, a key enzyme involved in RNA decay and processing, organizes a protein complex called degradosome. RNase E or R interacts with the phosphate-dependent exoribonuclease polynucleotide phosphorylase, DEAD-box helicases, and additional factors in the RNA-degrading complex.

Interactions and regulation (reference wiring, genes placed by orthology):
  Pan2 binds Pan3.
  Pabpc1 group (Pabpc1, Pabpc5, Pabpc1l2b, Pabpc4, Pabpc4l, Pabpc1l, 127663934 [PABPC], 127665225 [PABPC], 127665227 [PABPC], 127665228 [PABPC], 127665229 [PABPC], 127665230 [PABPC], 127665231 [PABPC], 127665232 [PABPC], 127673988 [PABPC], 127675514 [PABPC], 127677560 [PABPC]) binds Btg3 group (Btg3, Tob2, Btg1, Btg4, Tob1, Btg2, 127675612 [TOB], 127675620 [TOB]).
  Pabpc1 group activates Pan3 by binding.
  Pabpc1 group activates Cnot7/Cnot8.

Genes:
  Hspa9 (127663720): stress-70 protein, mitochondrial [K04043]
  127663934: polyadenylate-binding protein [K13126]
  Dcp2 (127664057): m7GpppN-mRNA hydrolase isoform X1 [K12613; EC 3.6.1.62]
  Pfkp (127664629): ATP-dependent 6-phosphofructokinase, platelet type isoform X1 [K00850; EC 2.7.1.11]
  127665225: polyadenylate-binding protein [K13126]
  127665227: polyadenylate-binding protein [K13126]
  127665228: polyadenylate-binding protein [K13126]
  127665229: polyadenylate-binding protein [K13126]
  127665230: polyadenylate-binding protein [K13126]
  127665231: polyadenylate-binding protein [K13126]
  127665232: polyadenylate-binding protein [K13126]
  Btg3 (127665850): protein BTG3 [K14443]
  Tent4a (127666599): terminal nucleotidyltransferase 4A isoform X1 [K03514; EC 2.7.7.19]
  Skic3 (127666637): SKI3 subunit of superkiller complex protein [K12600]
  Mtrex (127666720): exosome RNA helicase MTR4 [K12598; EC 5.6.2.6]
  Pabpc1 (127667288): polyadenylate-binding protein 1 [K13126]
  Exosc4 (127667667): exosome complex component RRP41 [K11600]
  Tob2 (127667713): protein Tob2 [K14443]
  Pfkm (127668040): ATP-dependent 6-phosphofructokinase, muscle type isoform X1 [K00850; EC 2.7.1.11]
  Lsm1 (127668408): U6 snRNA-associated Sm-like protein LSm1 [K12620]
  Lsm4 (127668688): U6 snRNA-associated Sm-like protein LSm4 [K12623]
  Cnot7 (127668922): CCR4-NOT transcription complex subunit 7 isoform X1 [K12581]
  Lsm2 (127669523): U6 snRNA-associated Sm-like protein LSm2 isoform X1 [K12621]
  Pfkl (127669965): ATP-dependent 6-phosphofructokinase, liver type [K00850; EC 2.7.1.11]
  Skic2 (127670070): SKI2 subunit of superkiller complex protein [K12599; EC 5.6.2.6]
  Pan2 (127670453): PAN2-PAN3 deadenylation complex catalytic subunit PAN2 isoform X1 [K12571; EC 3.1.13.4]
  Btg1 (127670689): protein BTG1 [K14443]
  Lsm7 (127670835): U6 snRNA-associated Sm-like protein LSm7 isoform X1 [K12626]
  Cnot2 (127671153): CCR4-NOT transcription complex subunit 2 isoform X1 [K12605]
  Exosc6 (127671471): exosome complex component MTR3 [K12587]
  Tent4b (127671521): terminal nucleotidyltransferase 4B isoform X1 [K03514; EC 2.7.7.19]
  Edc4 (127671662): enhancer of mRNA-decapping protein 4 isoform X1 [K12616]
  Lsm6 (127671797): U6 snRNA-associated Sm-like protein LSm6 [K12625]
  Mphosph6 (127671854): M-phase phosphoprotein 6 [K12593]
  Cnot1 (127671870): CCR4-NOT transcription complex subunit 1 isoform X1 [K12604]
  Pan3 (127673029): PAN2-PAN3 deadenylation complex subunit PAN3 isoform X1 [K12572]
  Exosc5 (127673133): exosome complex component RRP46 [K12590]
  Pnldc1 (127673921): poly(A)-specific ribonuclease PNLDC1 [K01148; EC 3.1.13.4]
  127673988: polyadenylate-binding protein [K13126]
  Cnot3 (127674616): CCR4-NOT transcription complex subunit 3 isoform X1 [K12580]
  Pabpc5 (127675286): polyadenylate-binding protein 5 [K13126]
  127675514: polyadenylate-binding protein [K13126]
  Pabpc1l2b (127675554): polyadenylate-binding protein 1-like 2 [K13126]
  127675612: protein Tob/BTG [K14443]
  127675620: protein Tob/BTG [K14443]
  127677560: polyadenylate-binding protein [K13126]
  Lsm8 (127678381): LSM8 homolog, U6 small nuclear RNA associated [K12627]
  Cnot4 (127678467): CCR4-NOT transcription complex subunit 4 isoform X1 [K10643; EC 2.3.2.27]
  Lsm5 (127678655): U6 snRNA-associated Sm-like protein LSm5 [K12624]
  Lsm3 (127678959): U6 snRNA-associated Sm-like protein LSm3 [K12622]
  Dcp1b (127679107): mRNA-decapping enzyme 1B isoform X1 [K12611; EC 3.-.-.-]
  Eno2 (127679189): gamma-enolase [K01689; EC 4.2.1.11]
  127679821: exosome complex component CSL4 [K07573]
  Zcchc7 (127680741): zinc finger CCHC domain-containing protein 7 [K12597]
  Exosc3 (127680757): exosome complex component RRP40 [K03681]
  Pabpc4 (127681233): polyadenylate-binding protein 4 isoform X1 [K13126]
  Exosc10 (127681665): exosome component 10 [K12591; EC 3.1.13.-]
  Eno1 (127681697): alpha-enolase [K01689; EC 4.2.1.11]
  Pabpc4l (127682368): polyadenylate-binding protein 4-like [K13126]
  Dhx36 (127683301): ATP-dependent DNA/RNA helicase DHX36 [K14442; EC 5.6.2.6]
  Exosc8 (127683348): exosome complex component RRP43 isoform X1 [K12586]
  Exosc9 (127683407): exosome complex component RRP45 [K03678]
  Exosc2 (127685207): exosome complex component RRP4 [K03679]
  Xrn2 (127686017): 5'-3' exoribonuclease 2 isoform X1 [K12619; EC 3.1.13.-]
  Pabpc1l (127686223): polyadenylate-binding protein 1-like [K13126]
  Exosc1 (127687345): exosome complex component CSL4 [K07573]
  Exosc7 (127688342): exosome complex component RRP42 isoform X1 [K12589]
  Cnot10 (127688436): CCR4-NOT transcription complex subunit 10 isoform X1 [K12607]
  127688623: U8 snoRNA-decapping enzyme [K16855; EC 3.6.1.62, 3.6.1.64]
  127688624: U8 snoRNA-decapping enzyme [K16855; EC 3.6.1.62, 3.6.1.64]
  Xrn1 (127688706): 5'-3' exoribonuclease 1 isoform X1 [K12618; EC 3.1.13.-]
  Dis3l (127688920): LOW QUALITY PROTEIN: DIS3-like exonuclease 1 [K18681; EC 3.1.13.-]
  Edc3 (127688995): enhancer of mRNA-decapping protein 3 [K12615]
  Skic8 (127689051): SKI8 subunit of superkiller complex protein [K12602]
  Ddx6 (127689169): probable ATP-dependent RNA helicase DDX6 [K12614; EC 5.6.2.7]
  Dcps (127689260): m7GpppX diphosphatase [K12584; EC 3.6.1.59]
  Patl1 (127689611): protein PAT1 homolog 1 [K12617]
  Btg4 (127690036): protein BTG4 [K14443]
  Dcp1a (127690555): mRNA-decapping enzyme 1A isoform X1 [K12610; EC 3.-.-.-]
  Dis3 (127691212): exosome complex exonuclease RRP44 isoform X1 [K12585; EC 3.1.13.-]
  Cnot9 (127693042): CCR4-NOT transcription complex subunit 9 [K12606]
  Hspd1 (127693048): 60 kDa heat shock protein, mitochondrial [K04077; EC 5.6.1.7]
  Parn (127693679): LOW QUALITY PROTEIN: poly(A)-specific ribonuclease PARN [K01148; EC 3.1.13.4]
  Cnot6 (127693705): CCR4-NOT transcription complex subunit 6 isoform X1 [K12603; EC 3.1.13.4]
  Tob1 (127694929): protein Tob1 [K14443]
  Eno3 (127695084): beta-enolase [K01689; EC 4.2.1.11]
  Cnot8 (127695457): CCR4-NOT transcription complex subunit 8 [K12581]
  Pnpt1 (127696177): polyribonucleotide nucleotidyltransferase 1, mitochondrial [K00962; EC 2.7.7.8]
  Cnot6l (127696668): CCR4-NOT transcription complex subunit 6-like isoform X1 [K12603; EC 3.1.13.4]
  Btg2 (127696994): protein BTG2 [K14443]

Related pathways:
  mRNA surveillance pathway
